Protoheme biosynthesis in Rheinheimera tangshanensis

Class: Porphyrin-containing compound metabolism. Proteins placed by automatic annotation (unreviewed entries).

Sub-pathway: protoheme from protoporphyrin-IX
Step 1 of 1: protoporphyrin ferrochelatase (EC 4.98.1.1); coproporphyrin ferrochelatase (EC 4.99.1.9). Genes: hemH (FU839_05490, A0A5C8M3Q9)
  heme b + 2 H(+) = protoporphyrin IX + Fe(2+) [RHEA:22584]
  Fe-coproporphyrin III + 2 H(+) = coproporphyrin III + Fe(2+) [RHEA:49572]
